Organism: Rattus norvegicus

Inferred computationally, by protein orthology, from the curated human pathway; names of forms and residue numbers follow that pathway's proteins.

Steps in order:

Reaction 1: EPHB2 binds KALRN
Reaction: KALRN [cytosol] + p-EPHB:EFNB oligomers [plasma membrane] -> EFNBs:p-EPHBs:KALRN [plasma membrane]
Where:
  EFNBs:p-EPHBs:KALRN = complex of KALRN, p-EPHB:EFNB oligomers
References, PMID: 12546821
Follows, from another pathway: EPH receptors autophosphorylate
Leads to: step 2

Reaction 2: KALRN exchanges GTP for GDP on RAC1, activating it
Reaction: GTP [cytosol] + RAC1:GDP [plasma membrane] -> RAC1:GTP [plasma membrane] + GDP [plasma membrane]
Enzyme or catalyst: EFNBs:p-EPHBs:KALRN [plasma membrane], guanyl-nucleotide exchange factor activity (active unit: KALRN)
Where:
  RAC1:GDP = complex of GGC-PalmC-RAC1 (Rac1), GDP
  GGC-PalmC-RAC1 (Rac1): with S-palmitoyl-L-cysteine at 178, S-geranylgeranyl-L-cysteine at 189
  RAC1:GTP = complex of GGC-PalmC-RAC1 (Rac1), GTP
References, PMID: 18597863, 12546821
Leads to: step 3

Reaction 3: PAK1 binds RAC1:GTP
Reaction: 2 RAC1:GTP [plasma membrane] + PAK1 dimer [cytosol] -> RAC1:GTP:PAK1 dimer:RAC1:GTP [plasma membrane]
Where:
  PAK1 dimer = complex of 2 PAK1
  RAC1:GTP:PAK1 dimer:RAC1:GTP = complex of 2 RAC1:GTP, PAK1 dimer
References, PMID: 11134074, 11804587, 15548136
Leads to: step 4

Reaction 4: PAK1 autophosphorylates
Reaction: RAC1:GTP:PAK1 dimer:RAC1:GTP [plasma membrane] + 4 ATP [cytosol] -> 2 RAC1-GTP:p-S144,T423-PAK1 [plasma membrane] + 4 ADP [cytosol]
Enzyme or catalyst: RAC1:GTP:PAK1 dimer:RAC1:GTP [plasma membrane], protein serine/threonine kinase activity (active unit: PAK1) (EC 2.7.11.-)
Where:
  RAC1-GTP:p-S144,T423-PAK1 = complex of RAC1:GTP, p-S144,T423-PAK1 (Pak1)
  p-S144,T423-PAK1 (Pak1): with O-phospho-L-serine at 144, O-phospho-L-threonine at 423
References, PMID: 11134074, 11804587

Reaction 5: EPHB:NMDAR binds TIAM1
Reaction: EFNBs:p-EPHBs:SFKs:Glu:p-NMDAR:Gly [plasma membrane] + TIAM1 [cytosol] -> EFNBs:p-EPHBs:SFKs:Glu:p-NMDAR:Gly:TIAM1 [plasma membrane]
Where:
  EFNBs:p-EPHBs:SFKs:Glu:p-NMDAR:Gly = complex of EFNBs:p-EPHBs:SFKs, Glu:p-NMDAR:Gly
  EFNBs:p-EPHBs:SFKs = complex of SRC,FYN,YES,LYN, p-EPHB:EFNB oligomers
  SRC,FYN,YES,LYN = any of Fyn, Src, YES1, Lyn
  Glu:p-NMDAR:Gly = complex of 2 p-Y1252,Y1336,Y1474-GRIN2B (Grin2b), L-Glu, 2 Grin1, Gly
  p-Y1252,Y1336,Y1474-GRIN2B (Grin2b): with O4'-phospho-L-tyrosine at 1252, O4'-phospho-L-tyrosine at 1336, O4'-phospho-L-tyrosine at 1474
  L-Glu = L-glutamate(1-)
  Gly = glycine zwitterion
  EFNBs:p-EPHBs:SFKs:Glu:p-NMDAR:Gly:TIAM1 = complex of EFNBs:p-EPHBs:SFKs:Glu:p-NMDAR:Gly, TIAM1
References, PMID: 17440041, 15721239, 14988728
Leads to: step 6

Reaction 6: EPHB phosphorylates TIAM1
Reaction: ATP [cytosol] + EFNBs:p-EPHBs:SFKs:Glu:p-NMDAR:Gly:TIAM1 [plasma membrane] -> EFNBs:p-EPHBs:SFKs:Glu:p-NMDAR:Gly:p-Y829-TIAM1 [plasma membrane] + ADP [cytosol]
Enzyme or catalyst: EFNBs:p-EPHBs:SFKs:Glu:p-NMDAR:Gly:TIAM1 [plasma membrane], protein tyrosine kinase activity (EC 2.7.10.2)
Where:
  EFNBs:p-EPHBs:SFKs:Glu:p-NMDAR:Gly:p-Y829-TIAM1 = complex of EFNBs:p-EPHBs:SFKs:Glu:p-NMDAR:Gly, phospho-Tiam1
  phospho-Tiam1: with O4'-phospho-L-tyrosine at 829
References, PMID: 17440041
Leads to: step 7

Reaction 7: p-TIAM1 exchanges GTP for GDP on RAC1, activating it
Reaction: RAC1:GDP [cytosol] + GTP [cytosol] -> GDP [cytosol] + Rac1:GTP [plasma membrane]
Enzyme or catalyst: EFNBs:p-EPHBs:SFKs:Glu:p-NMDAR:Gly:p-Y829-TIAM1 [plasma membrane], guanyl-nucleotide exchange factor activity (active unit: phospho-Tiam1)
Where:
  Rac1:GTP = complex of GTP, Rac1
References, PMID: 17440041, 15721239

Reaction 8: Recruitment of p190RhoGEF to p-FAK
Reaction: Arhgef28 [cytosol] + EFNBs:p-EPHBs:p-Y397-PTK2 [plasma membrane] -> EFNBs:p-EPHBs:p-Y397-PTK2:ARHGEF28 [plasma membrane]
Where:
  EFNBs:p-EPHBs:p-Y397-PTK2 = complex of p-Y397-PTK2 (Ptk2), p-EPHB:EFNB oligomers
  p-Y397-PTK2 (Ptk2): with O4'-phospho-L-tyrosine at 397
  EFNBs:p-EPHBs:p-Y397-PTK2:ARHGEF28 = complex of Arhgef28, EFNBs:p-EPHBs:p-Y397-PTK2
References, PMID: 16298995, 12702722, 15378065
Leads to: step 9

Reaction 9: p190RhoGEF exchanges GTP for GDP on RHOA, activating it
Reaction: GTP [cytosol] + RHOA:GDP [plasma membrane] -> GDP [cytosol] + RHOA:GTP [plasma membrane]
Enzyme or catalyst: EFNBs:p-EPHBs:p-Y397-PTK2:ARHGEF28 [plasma membrane], guanyl-nucleotide exchange factor activity (active unit: Arhgef28)
Where:
  RHOA:GDP = complex of GDP, RHOA
  RHOA:GTP = complex of RHOA, GTP
References, PMID: 11058585
Leads to: step 10

Reaction 10: RHOA:GTP binds ROCK, activating it
Reaction: ROCK1,ROCK2 [cytosol] + RHOA:GTP [plasma membrane] -> RHOA:GTP:ROCK1,ROCK2 [plasma membrane]
Where:
  ROCK1,ROCK2 = any of ROCK1, ROCK2
  RHOA:GTP:ROCK1,ROCK2 = complex of ROCK1,ROCK2, RHOA:GTP
References, PMID: 19553453

Reaction 11: Ras:GTP binds p120-RasGAP
Reaction: HRAS:GTP + p-EPHBs:EFNBs:RASA1 -> p-EPHBs:EFNBs:RASA1:HRAS:GTP
Compartment: plasma membrane
Where:
  HRAS:GTP = complex of GTP, HRAS
  p-EPHBs:EFNBs:RASA1 = complex of p-EPHB:EFNB oligomers, RASA1
  p-EPHBs:EFNBs:RASA1:HRAS:GTP = complex of HRAS:GTP, p-EPHBs:EFNBs:RASA1
References, PMID: 7478585, 2201922
Leads to: step 12

Reaction 12: p120-RasGAP activates GTP hydrolysis on RAS, inactivating it
Reaction: p-EPHBs:EFNBs:RASA1:HRAS:GTP [plasma membrane] + H2O [cytosol] -> p-EPHBs:EFNBs:RASA1:HRAS:GDP [plasma membrane] + Pi [cytosol]
Enzyme or catalyst: p-EPHBs:EFNBs:RASA1:HRAS:GTP [plasma membrane], GTPase activator activity (active unit: RASA1)
Where:
  p-EPHBs:EFNBs:RASA1:HRAS:GDP = complex of p-EPHBs:EFNBs:RASA1, HRAS:GDP
  HRAS:GDP = complex of GDP, HRAS
References, PMID: 11585923, 7478585, 2201922, 12486127

Reaction 13: p-EPHB phosphorylates SDC2
Reaction: 2 ATP [cytosol] + Sdc2 [plasma membrane] -> phospho-Sdc2 [plasma membrane] + 2 ADP [cytosol]
Enzyme or catalyst: p-EPHB:EFNB oligomers [plasma membrane], protein tyrosine kinase activity (EC 2.7.10.2)
Where:
  phospho-Sdc2: with O4'-phospho-L-tyrosine at 179, O4'-phospho-L-tyrosine at 191
References, PMID: 11580899
Follows, from another pathway: EPH receptors autophosphorylate
Leads to: step 14

Reaction 14: SDC2 multimerises
Reaction: 3 phospho-Sdc2 -> p-Y179,Y191-SDC2 cluster
Compartment: plasma membrane
References, PMID: 11580899, 17548511

Reaction 15: CDC42 and PIP2 bind WASL, activating it
Reaction: p-EPHBs:EFNBs:ITSN1:N-WASP:CDC42:GTP + PIP2 -> p-EPHBs:EFNBs:ITSN1:N-WASP:CDC42:GTP:PI(4,5)P2
Compartment: plasma membrane
Where:
  p-EPHBs:EFNBs:ITSN1:N-WASP:CDC42:GTP = complex of CDC42:GTP, p-EPHBs:EFNBs:ITSN1:N-WASP
  CDC42:GTP = complex of GTP, CDC42
  p-EPHBs:EFNBs:ITSN1:N-WASP = complex of ITSN1:N-WASP, p-EPHB:EFNB oligomers
  ITSN1:N-WASP = complex of Ghost homologue of N-WASP, ITSN1
  PIP2 = 1-phosphatidyl-1D-myo-inositol 4,5-bisphosphate(5-)
  p-EPHBs:EFNBs:ITSN1:N-WASP:CDC42:GTP:PI(4,5)P2 = complex of p-EPHBs:EFNBs:ITSN1:N-WASP:CDC42:GTP, PIP2
References, PMID: 15452139, 10995437, 19741094, 10219243, 10995436, 9883880, 10724160
Leads to: step 16

Reaction 16: N-WASP binds ARP2/3 and G-actin
Reaction: G-actin [cytosol] + ARP2/3 complex (ATP bound) [cytosol] + p-EPHBs:EFNBs:ITSN1:N-WASP:CDC42:GTP:PI(4,5)P2 [plasma membrane] -> p-EPHBs:EFNBs:ITSN1:N-WASP:CDC42:GTP:PI(4,5)P2:ARP2/3;G-actin [plasma membrane]
Where:
  G-actin = complex of ATP, actin
  actin = any of Actin (Actg1), Actb
  ARP2/3 complex (ATP bound) = complex of ARPC5, ACTR2:ATP, ARPC1A, B2RZ72, ACTR3:ATP, ARPC3, ARPC2, ARPC1B
  ACTR2:ATP = complex of ACTR2, ATP
  ACTR3:ATP = complex of ATP, ACTR3
  p-EPHBs:EFNBs:ITSN1:N-WASP:CDC42:GTP:PI(4,5)P2:ARP2/3;G-actin = complex of G-actin, ARP2/3 complex (ATP bound), p-EPHBs:EFNBs:ITSN1:N-WASP:CDC42:GTP:PI(4,5)P2
References, PMID: 17183359, 10219243, 11747816

Members (30): Actb, Actg1, Actr2, Actr3, Arhgef28, Arpc1a, Arpc1b, Arpc2, Arpc3, Arpc5, B2RZ72, Cdc42, Fyn, Grin1, Grin2b, Hras, Itsn1, Kalrn, Lyn, Pak1, Ptk2, Rac1, Rasa1, Rhoa, Rock1, Rock2, Sdc2, Src, Tiam1, Yes1

Name of the pathway: EPHB-mediated forward signaling
Reactome R-RNO-3928662

Part of: EPH-Ephrin signaling

References, PMID: 16298995, 12808016, 19553453